A KEGG organism pathway
Organism: Shinella zoogloeoides (Prokaryotes > Bacteria > Alphaproteobacteria > Shinella)
Derived from the reference map by orthology, which does not show that the pathway is active here.

Reaction sequence 1
1. D-Galactonate => 2-Dehydro-3-deoxy-D-galactonate. D-Galactonate <=> 2-Dehydro-3-deoxy-D-galactonate + H2O (R03033, EC 4.2.1.6). Catalysed by galactonate dehydratase: dgoD (K8M09_13830).
2. 2-Dehydro-3-deoxy-D-galactonate => 2-Dehydro-3-deoxy-6-phospho-D-galactonate. ATP + 2-Dehydro-3-deoxy-D-galactonate <=> ADP + 2-Dehydro-3-deoxy-6-phospho-D-galactonate (R03387, EC 2.7.1.58). Catalysed by 2-dehydro-3-deoxygalactonokinase: K8M09_03385.
3. 2-Dehydro-3-deoxy-6-phospho-D-galactonate => D-Glyceraldehyde 3-phosphate. 2-Dehydro-3-deoxy-6-phospho-D-galactonate <=> Pyruvate + D-Glyceraldehyde 3-phosphate (R01064, EC 4.1.2.21). Catalysed by 2-dehydro-3-deoxyphosphogalactonate aldolase: K8M09_03390.
4. D-Glyceraldehyde 3-phosphate => 3-Phospho-D-glyceroyl phosphate. D-Glyceraldehyde 3-phosphate + Orthophosphate + NAD+ <=> 3-Phospho-D-glyceroyl phosphate + NADH + H+ (R01061, EC 1.2.1.12). Catalysed by glyceraldehyde 3-phosphate dehydrogenase (phosphorylating): gap (K8M09_07370), gap (K8M09_13555).
5. 3-Phospho-D-glyceroyl phosphate => 3-Phospho-D-glycerate. ATP + 3-Phospho-D-glycerate <=> ADP + 3-Phospho-D-glyceroyl phosphate (R01512, EC 2.7.2.3). Catalysed by phosphoglycerate kinase: K8M09_13560.

Reaction sequence 2
1. UDP-glucose <=> UDP-alpha-D-galactose (R00291, EC 5.1.3.2). Catalysed by UDP-glucose 4-epimerase: galE (K8M09_01250).
2. UDP-alpha-D-galactose <=> UDP-alpha-D-galactofuranose (R00505, EC 5.4.99.9). Catalysed by UDP-galactopyranose mutase: glf (K8M09_01960).

Further reactions
* D-Galactose <=> alpha-D-Galactose (R10619, EC 5.1.3.3). Catalysed by aldose 1-epimerase: K8M09_13140, K8M09_16410.
* Galactitol => D-Tagatose. Galactitol + NAD+ <=> D-Tagatose + NADH + H+ (R02928, EC 1.1.1.16). Catalysed by galactitol 2-dehydrogenase / sorbitol dehydrogenase: K8M09_12670.
* D-Galactose => D-Galactono-1,4-lactone. D-Galactose + NAD+ <=> D-Galactono-1,4-lactone + NADH + H+ (R01094, EC 1.1.1.48). Catalysed by D-galactose 1-dehydrogenase: K8M09_05385; galactose dehydrogenase: K8M09_03380.
* D-Galactose => D-Galactono-1,4-lactone. D-Galactose + NADP+ <=> D-Galactono-1,4-lactone + NADPH + H+ (R01097, EC 1.1.1.120, 1.1.1.48). Catalysed by D-galactose 1-dehydrogenase: K8M09_05385; galactose dehydrogenase: K8M09_03380.
* Lactose => alpha-D-Glucose + D-Galactose. Lactose + H2O <=> alpha-D-Glucose + D-Galactose (R01678, EC 3.2.1.23). Catalysed by beta-galactosidase: K8M09_17675.
* alpha-D-Glucose <=> alpha-D-Glucose 6-phosphate. ATP + alpha-D-Glucose <=> ADP + alpha-D-Glucose 6-phosphate (R01786, EC 2.7.1.2). Catalysed by glucokinase: K8M09_18440.
* Galactan => D-Galactose. Galactan + H2O <=> D-Galactose + Galactan (R01105, EC 3.2.1.23). Catalysed by beta-galactosidase: K8M09_17675; beta-galactosidase: K8M09_01010.
* Sucrose => D-Glucose + D-Fructose. Sucrose + H2O <=> D-Fructose + D-Glucose (R00801, EC 3.2.1.20). Catalysed by alpha-glucosidase: K8M09_02105, K8M09_11880.
* D-Glucose 1-phosphate <=> UDP-glucose. UTP + D-Glucose 1-phosphate <=> Diphosphate + UDP-glucose (R00289, EC 2.7.7.9). Catalysed by UTP--glucose-1-phosphate uridylyltransferase: galU (K8M09_13760).
* D-Glucose 1-phosphate <=> alpha-D-Glucose 6-phosphate (R00959, EC 5.4.2.2). Catalysed by phosphoglucomutase: K8M09_13920.

This pathway is Galactose metabolism - Shinella zoogloeoides.
KEGG pathway szo00052
Class: Metabolism > Carbohydrate metabolism

Modules complete in this genome
* Galactonate degradation, De Ley-Doudoroff pathway, galactonate => glycerate-3P (M00552)
* UDP-Galf biosynthesis, UDP-Glc => UDP-Galf (M01004)
